Biosynthesis of various plant secondary metabolites - Legionella micdadei
KEGG pathway tmc00999
Organism: Legionella micdadei (Prokaryotes > Bacteria > other Gammaproteobacteria > Legionella)
The steps and any description are KEGG's general ones. This genome's genes are matched to them by orthology.
Class: Metabolism > Biosynthesis of other secondary metabolites

[Reactions]
* L-Methionine => S-Adenosyl-L-methionine. Orthophosphate + Diphosphate + S-Adenosyl-L-methionine <=> ATP + L-Methionine + H2O (R00177, EC 2.5.1.6). Catalysed by S-adenosylmethionine synthetase: metK (LMI_2656).
* 3-Dehydroshikimate => 3,5-Dehydroshikimate. 3-Dehydroshikimate + NADP+ <=> 3,5-Dehydroshikimate + NADPH + H+ (R12885, EC 1.1.1.25). Catalysed by shikimate dehydrogenase: aroE (LMI_0217).
